# Pentose phosphate pathway - Erwinia persicina
KEGG pathway epe00030
Organism: Erwinia persicina (Prokaryotes > Bacteria > Enterobacteria > Erwinia)
Projected from a reference pathway through KEGG orthologs, so not all of it need apply to this organism.
Class: Metabolism > Carbohydrate metabolism

The pentose phosphate pathway is a process of glucose turnover that produces NADPH as reducing equivalents and pentoses as essential parts of nucleotides. There are two different phases in the pathway. One is irreversible oxidative phase in which glucose-6P is converted to ribulose-5P by oxidative decarboxylation, and NADPH is generated. The other is reversible non-oxidative phase in which phosphorylated sugars are interconverted to generate xylulose-5P, ribulose-5P, and ribose-5P. Phosphoribosyl pyrophosphate (PRPP) formed from ribose-5P is an activated compound used in the biosynthesis of histidine and purine/pyrimidine nucleotides. This pathway map also shows the Entner-Doudoroff pathway where 6-P-gluconate is dehydrated and then cleaved into pyruvate and glyceraldehyde-3P.

## Pentose phosphate pathway (Pentose phosphate cycle) (module M00004, complete in this genome)
1. beta-D-Glucose 6-phosphate => D-Glucono-1,5-lactone 6-phosphate. beta-D-Glucose 6-phosphate + NADP+ <=> D-Glucono-1,5-lactone 6-phosphate + NADPH + H+ (R02736, EC 1.1.1.363, 1.1.1.49). Catalysed by glucose-6-phosphate 1-dehydrogenase: zwf (CI789_06610). Alternatively: beta-D-Glucose 6-phosphate + NAD+ <=> D-Glucono-1,5-lactone 6-phosphate + NADH + H+ (R10907, EC 1.1.1.363). Catalysed by glucose-6-phosphate 1-dehydrogenase: zwf.
2. D-Glucono-1,5-lactone 6-phosphate => 6-Phospho-D-gluconate. D-Glucono-1,5-lactone 6-phosphate + H2O <=> 6-Phospho-D-gluconate (R02035, EC 3.1.1.31). Catalysed by 6-phosphogluconolactonase: CI789_11930.
3. 6-Phospho-D-gluconate => D-Ribulose 5-phosphate. 6-Phospho-D-gluconate + NADP+ <=> D-Ribulose 5-phosphate + CO2 + NADPH + H+ (R01528, EC 1.1.1.44). Catalysed by 6-phosphogluconate dehydrogenase: CI789_04135. Alternatively: 6-Phospho-D-gluconate + NAD+ <=> D-Ribulose 5-phosphate + CO2 + NADH + H+ (R10221, EC 1.1.1.343). Catalysed by 6-phosphogluconate dehydrogenase: CI789_04135.
4. D-Ribulose 5-phosphate <=> D-Xylulose 5-phosphate (R01529, EC 5.1.3.1). Catalysed by ribulose-phosphate 3-epimerase: rpe (CI789_22810), CI789_20275, rpe (CI789_05870).
5. From the product of step 3: D-Ribulose 5-phosphate <=> D-Ribose 5-phosphate. D-Ribose 5-phosphate <=> D-Ribulose 5-phosphate (R01056, EC 5.3.1.6). Catalysed by ribose 5-phosphate isomerase A: CI789_00085; ribose 5-phosphate isomerase B: rpiB (CI789_01875).
6. D-Ribose 5-phosphate + D-Xylulose 5-phosphate <=> Sedoheptulose 7-phosphate + D-Glyceraldehyde 3-phosphate. Sedoheptulose 7-phosphate + D-Glyceraldehyde 3-phosphate <=> D-Ribose 5-phosphate + D-Xylulose 5-phosphate (R01641, EC 2.2.1.1). Catalysed by transketolase: CI789_09310, CI789_09315, tkt (CI789_00040), tkt (CI789_01865).
7. Sedoheptulose 7-phosphate + D-Glyceraldehyde 3-phosphate <=> D-Erythrose 4-phosphate + D-Fructose 6-phosphate (R08575, EC 2.2.1.2). Catalysed by transaldolase: tal (CI789_15175), tal (CI789_01870).
8. D-Erythrose 4-phosphate + D-Xylulose 5-phosphate <=> D-Fructose 6-phosphate + D-Glyceraldehyde 3-phosphate. D-Fructose 6-phosphate + D-Glyceraldehyde 3-phosphate <=> D-Erythrose 4-phosphate + D-Xylulose 5-phosphate (R01067, EC 2.2.1.1). Catalysed by transketolase: CI789_09310, CI789_09315, tkt.
9. D-Fructose 6-phosphate <=> alpha-D-Glucose 6-phosphate. alpha-D-Glucose 6-phosphate <=> D-Fructose 6-phosphate (R13199, EC 5.3.1.9). Catalysed by glucose-6-phosphate isomerase: CI789_17165.
10. alpha-D-Glucose 6-phosphate <=> beta-D-Glucose 6-phosphate (R02739, EC 5.3.1.9). Catalysed by glucose-6-phosphate isomerase: CI789_17165.

## Formaldehyde assimilation, ribulose monophosphate pathway (module M00345, partly present)
1. D-Ribulose 5-phosphate + Formaldehyde <=> D-arabino-Hex-3-ulose 6-phosphate. Reaction R05338. No gene is listed for this step.
2. D-arabino-Hex-3-ulose 6-phosphate <=> D-Fructose 6-phosphate (R05339, EC 5.3.1.27). Catalysed by 6-phospho-3-hexuloisomerase: CI789_22800, CI789_05880.
3. D-Fructose 6-phosphate => D-Fructose 1,6-bisphosphate. ATP + D-Fructose 6-phosphate <=> ADP + D-Fructose 1,6-bisphosphate (R00756, EC 2.7.1.11). Catalysed by 6-phosphofructokinase 1: pfkA (CI789_18125).
4. D-Fructose 1,6-bisphosphate <=> D-Glyceraldehyde 3-phosphate. D-Fructose 1,6-bisphosphate <=> Glycerone phosphate + D-Glyceraldehyde 3-phosphate (R01068, EC 4.1.2.13). Catalysed by fructose-bisphosphate aldolase, class II: CI789_21800, CI789_21805, CI789_00060; fructose-bisphosphate aldolase, class I: CI789_03875.

## Further reactions
2-Dehydro-3-deoxy-6-phospho-D-gluconate <=> D-Glyceraldehyde 3-phosphate + Pyruvate (R05605, EC 4.1.2.14). Catalysed by 2-dehydro-3-deoxyphosphogluconate aldolase / (4S)-4-hydroxy-2-oxoglutarate aldolase: CI789_06620.
D-Ribose 5-phosphate <=> 5-Phospho-alpha-D-ribose 1-diphosphate. ATP + D-Ribose 5-phosphate <=> AMP + 5-Phospho-alpha-D-ribose 1-diphosphate (R01049, EC 2.7.6.1). Catalysed by ribose-phosphate pyrophosphokinase: CI789_20385, CI789_09465.
2-Dehydro-3-deoxy-D-gluconate => 2-Dehydro-3-deoxy-6-phospho-D-gluconate. ATP + 2-Dehydro-3-deoxy-D-gluconate <=> ADP + 2-Dehydro-3-deoxy-6-phospho-D-gluconate (R01541, EC 2.7.1.45). Catalysed by 2-dehydro-3-deoxygluconokinase: CI789_18910, CI789_19350.
D-Xylulose 5-phosphate => D-Glyceraldehyde 3-phosphate. D-Xylulose 5-phosphate + Orthophosphate <=> Acetyl phosphate + D-Glyceraldehyde 3-phosphate + H2O (R01621, EC 4.1.2.9). Catalysed by xylulose-5-phosphate/fructose-6-phosphate phosphoketolase: CI789_08705.
D-Fructose 1,6-bisphosphate => D-Fructose 6-phosphate. D-Fructose 1,6-bisphosphate + H2O <=> D-Fructose 6-phosphate + Orthophosphate (R00762, EC 3.1.3.11). Catalysed by fructose-1,6-bisphosphatase II: glpX (CI789_18030); fructose-1,6-bisphosphatase I: CI789_15975.
alpha-D-Glucose 6-phosphate <=> beta-D-Fructose 6-phosphate (R02740, EC 5.3.1.9). Catalysed by glucose-6-phosphate isomerase: CI789_17165.
D-Gluconic acid => 6-Phospho-D-gluconate. ATP + D-Gluconic acid <=> ADP + 6-Phospho-D-gluconate (R01737, EC 2.7.1.12). Catalysed by gluconokinase: CI789_20060.
D-Gluconic acid <=> 2-Keto-D-gluconic acid. D-Gluconic acid + NADP+ <=> 2-Keto-D-gluconic acid + NADPH + H+ (R01739, EC 1.1.1.215). Catalysed by glyoxylate/hydroxypyruvate/2-ketogluconate reductase: CI789_18900.
D-Gluconic acid => 2-Keto-D-gluconic acid. D-Gluconic acid + FAD <=> 2-Keto-D-gluconic acid + FADH2 (R01741, EC 1.1.99.3). Catalysed by gluconate 2-dehydrogenase alpha chain: CI789_12890, CI789_22095, CI789_16680; gluconate 2-dehydrogenase gamma chain: CI789_12895, CI789_22090, CI789_16685.
D-Glucono-1,5-lactone => D-Gluconic acid. D-Glucono-1,5-lactone + H2O <=> D-Gluconic acid (R01519, EC 3.1.1.17). Catalysed by gluconolactonase: CI789_16635.
D-Ribose <=> D-Ribose 5-phosphate. ATP + D-Ribose <=> ADP + D-Ribose 5-phosphate (R01051, EC 2.7.1.15). Catalysed by ribokinase: CI789_17010, CI789_04345, CI789_18575, CI789_18850.
alpha-D-Ribose 1-phosphate <=> D-Ribose 5-phosphate (R01057, EC 5.4.2.7). Catalysed by phosphopentomutase: deoB (CI789_15370).
beta-D-Glucose <=> D-Glucono-1,5-lactone. beta-D-Glucose + NAD+ <=> D-Glucono-1,5-lactone + NADH + H+ (R01520, EC 1.1.1.47). Catalysed by glucose 1-dehydrogenase: CI789_23705.
beta-D-Glucose <=> D-Glucono-1,5-lactone. beta-D-Glucose + NADP+ <=> D-Glucono-1,5-lactone + NADPH + H+ (R01521, EC 1.1.1.47). Catalysed by glucose 1-dehydrogenase: CI789_23705.
2-Deoxy-D-ribose 1-phosphate <=> 2-Deoxy-D-ribose 5-phosphate (R02749, EC 5.4.2.7). Catalysed by phosphopentomutase: deoB.
2-Deoxy-D-ribose 5-phosphate <=> D-Glyceraldehyde 3-phosphate. 2-Deoxy-D-ribose 5-phosphate <=> D-Glyceraldehyde 3-phosphate + Acetaldehyde (R01066, EC 4.1.2.4). Catalysed by deoxyribose-phosphate aldolase: CI789_15380.
Deoxyribose <=> 2-Deoxy-D-ribose 5-phosphate. 2-Deoxy-D-ribose 5-phosphate + ADP <=> Deoxyribose + ATP (R02750, EC 2.7.1.15). Catalysed by ribokinase: CI789_17010, CI789_04345, CI789_18575, CI789_18850.
D-Glucose => D-Glucono-1,5-lactone. D-Glucose + Ubiquinone <=> D-Glucono-1,5-lactone + Ubiquinol (R06620, EC 1.1.5.2). Catalysed by quinoprotein glucose dehydrogenase: CI789_12820, CI789_04530.
D-Ribose 1,5-bisphosphate => 5-Phospho-alpha-D-ribose 1-diphosphate. D-Ribose 1,5-bisphosphate + ATP <=> 5-Phospho-alpha-D-ribose 1-diphosphate + ADP (R06836, EC 2.7.4.23). Catalysed by ribose 1,5-bisphosphokinase: CI789_04955.

## Modules complete in this genome
Glucuronate degradation, glucuronate => pyruvate + glyceraldehyde-3P (M00061)
Pentose phosphate pathway (Pentose phosphate cycle) (M00004)
PRPP biosynthesis, ribose-5P => PRPP (M00005)
Pentose phosphate pathway, oxidative phase, glucose-6P => ribulose-5P (M00006)
Pentose phosphate pathway, non-oxidative phase, fructose-6P => ribose-5P (M00007)
Galacturonate degradation, bacteria, galacturonate => pyruvate + glyceraldehyde-3P (M00631)
